Thiamine biosynthesis in Elioraea tepida MS-P2

Genome GCF_019203965.1 (Alphaproteobacteria); 4 of 11 orthologous groups present.

- ThiD, Hydroxymethylpyrimidine/phosphomethylpyrimidine kinase (COG0351; EC 2.7.1.49;EC 2.7.4.7): KO353_RS04200 (WP_218286496.1, 273 aa)
- ThiE, Thiamine monophosphate synthase (COG0352; EC 2.5.1.3): KO353_RS04315 (WP_218286517.1, 218 aa), KO353_RS07475 (WP_218287072.1, 201 aa)
- ThiG, Thiazole synthase ThiGH, ThiG subunit (COG2022; EC 2.8.1.10): KO353_RS10000 (WP_235692113.1, 265 aa)
- ThiL, Thiamine monophosphate kinase (COG0611; EC 2.7.4.16): KO353_RS02165 (WP_218286135.1, 332 aa)
Not found in this genome: ThiC (COG0422), ThiS (COG2104), ThiI (COG0301), ThiH (COG1060), ThiM (COG2145), ThiN (COG1564), ThiR (COG1992)
